A KEGG organism pathway
Organism: Pseudothermotoga hypogea (Prokaryotes > Bacteria > Thermotogota > Pseudothermotoga)
The steps and any description are KEGG's general ones. This genome's genes are matched to them by orthology.
Only part of this genome's gene assignments is listed here.

Reaction sequence 1
Step 1: L-Glutamine => Carbamoyl phosphate. 2 ATP + L-Glutamine + HCO3- + H2O <=> 2 ADP + Orthophosphate + L-Glutamate + Carbamoyl phosphate (R00575, EC 6.3.5.5). Catalysed by carbamoyl-phosphate synthase large subunit: carB (AJ81_04940); carbamoyl-phosphate synthase small subunit: AJ81_04935.
Step 2: Carbamoyl phosphate => N-Carbamoyl-L-aspartate. Carbamoyl phosphate + L-Aspartate <=> Orthophosphate + N-Carbamoyl-L-aspartate (R01397, EC 2.1.3.2). Catalysed by aspartate carbamoyltransferase catalytic subunit: AJ81_06055.
Step 3: N-Carbamoyl-L-aspartate <=> (S)-Dihydroorotate. (S)-Dihydroorotate + H2O <=> N-Carbamoyl-L-aspartate (R01993, EC 3.5.2.3). Catalysed by dihydroorotase: AJ81_06060.
Step 4: (S)-Dihydroorotate <=> Orotate. (S)-Dihydroorotate + Fumarate <=> Orotate + Succinate (R01867, EC 1.3.98.1). Catalysed by dihydroorotate dehydrogenase (fumarate): AJ81_02475. Alternatively: (S)-Dihydroorotate + NAD+ <=> Orotate + H+ + NADH (R01869, EC 1.3.1.14). Catalysed by dihydroorotate dehydrogenase (NAD+) catalytic subunit: AJ81_06070.
Step 5: Orotate + 5-Phospho-alpha-D-ribose 1-diphosphate <=> Orotidine 5'-phosphate. Orotidine 5'-phosphate + Diphosphate <=> Orotate + 5-Phospho-alpha-D-ribose 1-diphosphate (R01870, EC 2.4.2.10). Catalysed by orotate phosphoribosyltransferase: AJ81_06085.
Step 6: Orotidine 5'-phosphate => UMP. Orotidine 5'-phosphate <=> UMP + CO2 (R00965, EC 4.1.1.23). Catalysed by orotidine-5'-phosphate decarboxylase: AJ81_06080.

Reaction sequence 2 (genes listed for only part of it)
Step 1: UMP <=> UDP. ATP + UMP <=> ADP + UDP (R00158, EC 2.7.4.22). Catalysed by uridylate kinase: pyrH (AJ81_10800).
Step 2: UDP <=> UTP. Reaction R00156.
Step 3: UTP => CTP. ATP + UTP + Ammonia <=> ADP + Orthophosphate + CTP (R00571, EC 6.3.4.2). Catalysed by CTP synthase: pyrG (AJ81_03640). Alternatively: ATP + UTP + L-Glutamine + H2O <=> ADP + Orthophosphate + CTP + L-Glutamate (R00573, EC 6.3.4.2). Catalysed by CTP synthase: pyrG.
Step 4: CTP <=> CDP. Reaction R00570.

Further reactions
* UDP => dUDP. dUDP + Thioredoxin disulfide + H2O <=> Thioredoxin + UDP (R02018, EC 1.17.4.1). Catalysed by ribonucleoside-diphosphate reductase alpha chain: AJ81_02775.
* dUMP => dTMP. 5,10-Methylenetetrahydrofolate + dUMP + NADPH + H+ <=> Tetrahydrofolate + dTMP + NADP+ (R06613, EC 2.1.1.148). Catalysed by thymidylate synthase (FAD): AJ81_01380.
* dTMP => dTDP. ATP + dTMP <=> ADP + dTDP (R02094, EC 2.7.4.9). Catalysed by dTMP kinase: AJ81_00475.
* Uracil => UMP. UMP + Diphosphate <=> Uracil + 5-Phospho-alpha-D-ribose 1-diphosphate (R00966, EC 2.4.2.9). Catalysed by uracil phosphoribosyltransferase: upp (AJ81_09995); pyrimidine operon attenuation protein / uracil phosphoribosyltransferase: AJ81_00550.
* UMP => Uridine. UMP + H2O <=> Uridine + Orthophosphate (R00963, EC 3.1.3.5). Catalysed by 5'/3'-nucleotidase: AJ81_07780; 5'-nucleotidase / UDP-sugar diphosphatase: AJ81_08295.
* Uridine => UMP. ATP + Uridine <=> ADP + UMP (R00964, EC 2.7.1.48). Catalysed by uridine kinase: AJ81_00210, AJ81_04555.
* Uracil <=> Pseudouridine 5'-phosphate. Uracil + D-Ribose 5-phosphate <=> Pseudouridine 5'-phosphate + H2O (R01055, EC 4.2.1.70). Catalysed by pseudouridylate synthase: AJ81_03355.
* Uridine => UMP. UTP + Uridine <=> UDP + UMP (R00967). Catalysed by uridine kinase: AJ81_00210, AJ81_04555.
* Uridine => UMP. GTP + Uridine <=> GDP + UMP (R00968, EC 2.7.1.48). Catalysed by uridine kinase: AJ81_00210, AJ81_04555.
* Uridine => UMP. ITP + Uridine <=> IDP + UMP (R00970). Catalysed by uridine kinase: AJ81_00210, AJ81_04555.
* Uridine <=> Uracil. Uridine + Orthophosphate <=> Uracil + alpha-D-Ribose 1-phosphate (R01876, EC 2.4.2.2, 2.4.2.3). Catalysed by pyrimidine-nucleoside phosphorylase: AJ81_02095; uridine phosphorylase: AJ81_08625.
* Uridine => UMP. dGTP + Uridine <=> dGDP + UMP (R01880). Catalysed by uridine kinase: AJ81_00210, AJ81_04555.
* Uridine => UMP. dTTP + Uridine <=> dTDP + UMP (R02097). Catalysed by uridine kinase: AJ81_00210, AJ81_04555.
* Uridine => UMP. dCTP + Uridine <=> dCDP + UMP (R02327). Catalysed by uridine kinase: AJ81_00210, AJ81_04555.
* Uridine => UMP. dUTP + Uridine <=> dUDP + UMP (R02332). Catalysed by uridine kinase: AJ81_00210, AJ81_04555.
* dUMP => dUDP. ATP + dUMP <=> ADP + dUDP (R02098, EC 2.7.4.9). Catalysed by dTMP kinase: AJ81_00475.
* dUMP => Deoxyuridine. dUMP + H2O <=> Deoxyuridine + Orthophosphate (R02102, EC 3.1.3.5). Catalysed by 5'/3'-nucleotidase: AJ81_07780; 5'-nucleotidase / UDP-sugar diphosphatase: AJ81_08295.
* Deoxyuridine => dUMP. ATP + Deoxyuridine <=> ADP + dUMP (R02099, EC 2.7.1.21). Catalysed by thymidine kinase: AJ81_01720.
* Deoxyuridine <=> Uracil. Deoxyuridine + Orthophosphate <=> Uracil + 2-Deoxy-D-ribose 1-phosphate (R02484, EC 2.4.2.2, 2.4.2.3). Catalysed by pyrimidine-nucleoside phosphorylase: AJ81_02095; uridine phosphorylase: AJ81_08625.
* dTMP => Thymidine. dTMP + H2O <=> Thymidine + Orthophosphate (R01569, EC 3.1.3.5). Catalysed by 5'/3'-nucleotidase: AJ81_07780; 5'-nucleotidase / UDP-sugar diphosphatase: AJ81_08295.
* Thymidine => dTMP. ATP + Thymidine <=> ADP + dTMP (R01567, EC 2.7.1.21). Catalysed by thymidine kinase: AJ81_01720.
* Thymidine <=> Thymine + 2-Deoxy-D-ribose 1-phosphate. Thymidine + Orthophosphate <=> Thymine + 2-Deoxy-D-ribose 1-phosphate (R01570, EC 2.4.2.2). Catalysed by pyrimidine-nucleoside phosphorylase: AJ81_02095.
* dTTP => dTMP. dTTP + H2O <=> dTMP + Diphosphate (R11323, EC 3.6.1.9). Catalysed by nucleoside triphosphate diphosphatase: mazG (AJ81_09615).
* UTP => UMP. UTP + H2O <=> UMP + Diphosphate (R00662, EC 3.6.1.9). Catalysed by nucleoside triphosphate diphosphatase: mazG.
* UTP => dUTP. UTP + Formate <=> dUTP + CO2 + H2O (R11635, EC 1.1.98.6). Catalysed by ribonucleoside-triphosphate reductase (formate): AJ81_00030.
* CTP => CMP. CTP + H2O <=> CMP + Diphosphate (R00515, EC 3.6.1.9). Catalysed by nucleoside triphosphate diphosphatase: mazG.
* Cytosine <=> Cytidine. Cytidine + Orthophosphate <=> Cytosine + alpha-D-Ribose 1-phosphate (R02296, EC 2.4.2.2). Catalysed by pyrimidine-nucleoside phosphorylase: AJ81_02095.
* Cytidine => CMP. ATP + Cytidine <=> ADP + CMP (R00513, EC 2.7.1.48). Catalysed by uridine kinase: AJ81_00210, AJ81_04555.
* CMP => Cytidine. CMP + H2O <=> Cytidine + Orthophosphate (R00511, EC 3.1.3.5). Catalysed by 5'/3'-nucleotidase: AJ81_07780; 5'-nucleotidase / UDP-sugar diphosphatase: AJ81_08295.
* Cytidine => CMP. UTP + Cytidine <=> UDP + CMP (R00516). Catalysed by uridine kinase: AJ81_00210, AJ81_04555.
* CMP <=> CDP. ATP + CMP <=> ADP + CDP (R00512, EC 2.7.4.25). Catalysed by CMP/dCMP kinase: AJ81_06565.
* CDP => dCDP. dCDP + Thioredoxin disulfide + H2O <=> Thioredoxin + CDP (R02024, EC 1.17.4.1). Catalysed by ribonucleoside-diphosphate reductase alpha chain: AJ81_02775.
* dCMP => dUMP. dCMP + H2O <=> dUMP + Ammonia (R01663, EC 3.5.4.12). Catalysed by dCMP deaminase: AJ81_10565.
* dCMP => Deoxycytidine. dCMP + H2O <=> Deoxycytidine + Orthophosphate (R01664, EC 3.1.3.5). Catalysed by 5'/3'-nucleotidase: AJ81_07780; 5'-nucleotidase / UDP-sugar diphosphatase: AJ81_08295.
* dCMP <=> dCDP. ATP + dCMP <=> ADP + dCDP (R01665, EC 2.7.4.25). Catalysed by CMP/dCMP kinase: AJ81_06565.
* Deoxycytidine => Deoxyuridine. Deoxycytidine + H2O <=> Deoxyuridine + Ammonia (R02485, EC 3.5.4.5). Catalysed by cytidine deaminase: AJ81_09890.
* Cytidine => CMP. GTP + Cytidine <=> GDP + CMP (R00517, EC 2.7.1.48). Catalysed by uridine kinase: AJ81_00210, AJ81_04555.
* Cytidine => CMP. dATP + Cytidine <=> dADP + CMP (R01548). Catalysed by uridine kinase: AJ81_00210, AJ81_04555.
* Cytidine => Uridine. Cytidine + H2O <=> Uridine + Ammonia (R01878, EC 3.5.4.5). Catalysed by cytidine deaminase: AJ81_09890.
* Cytidine => CMP. dGTP + Cytidine <=> dGDP + CMP (R02091). Catalysed by uridine kinase: AJ81_00210, AJ81_04555.
* Cytidine => CMP. dCTP + Cytidine <=> dCDP + CMP (R02371). Catalysed by uridine kinase: AJ81_00210, AJ81_04555.
* Cytidine => CMP. dUTP + Cytidine <=> dUDP + CMP (R02372). Catalysed by uridine kinase: AJ81_00210, AJ81_04555.
* CTP => dCTP. CTP + Formate <=> dCTP + CO2 + H2O (R11636, EC 1.1.98.6). Catalysed by ribonucleoside-triphosphate reductase (formate): AJ81_00030.
* 3'-UMP => Uridine. 3'-UMP + H2O <=> Uridine + Orthophosphate (R01877, EC 3.1.3.6). Catalysed by 5'/3'-nucleotidase: AJ81_07780.
* 3'-CMP => Cytidine. 3'-CMP + H2O <=> Cytidine + Orthophosphate (R02370, EC 3.1.3.6). Catalysed by 5'/3'-nucleotidase: AJ81_07780.

Name of this pathway: Pyrimidine metabolism - Pseudothermotoga hypogea
KEGG pathway phy00240
Class: Metabolism > Nucleotide metabolism
